# Glyoxylate and dicarboxylate metabolism - Phyllobacterium zundukense
KEGG pathway pht00630
Organism: Phyllobacterium zundukense (Prokaryotes > Bacteria > Alphaproteobacteria > Phyllobacterium)
Derived from the reference map by orthology, which does not show that the pathway is active here.
Class: Metabolism > Carbohydrate metabolism

## Glyoxylate cycle (module M00012, complete in this genome)
(1) Acetyl-CoA + Oxaloacetate <=> Citrate. Citrate + CoA <=> Acetyl-CoA + H2O + Oxaloacetate (R00351, EC 2.3.3.1). Catalysed by citrate synthase: BLM14_08270.
(2) Citrate <=> cis-Aconitate. Citrate <=> cis-Aconitate + H2O (R01325, EC 4.2.1.3). Catalysed by aconitate hydratase A / 2-methylisocitrate dehydratase: BLM14_19120.
(3) cis-Aconitate <=> Isocitrate. Isocitrate <=> cis-Aconitate + H2O (R01900, EC 4.2.1.3). Catalysed by aconitate hydratase A / 2-methylisocitrate dehydratase: BLM14_19120.
(4) Isocitrate => Glyoxylate. Isocitrate <=> Succinate + Glyoxylate (R00479, EC 4.1.3.1). Catalysed by isocitrate/methylisocitrate lyase: BLM14_14285.
(5) Acetyl-CoA + Glyoxylate => (S)-Malate. (S)-Malate + CoA <=> Acetyl-CoA + H2O + Glyoxylate (R00472, EC 2.3.3.9). Catalysed by malate synthase: BLM14_15835. Alternatively: L-Malyl-CoA <=> Acetyl-CoA + Glyoxylate (R00473, EC 4.1.3.24). Catalysed by malyl-CoA/(S)-citramalyl-CoA lyase: BLM14_27150. Then: L-Malyl-CoA + H2O <=> (S)-Malate + CoA (R10612). No gene is listed for this reaction.
(6) (S)-Malate <=> Oxaloacetate. (S)-Malate + NAD+ <=> Oxaloacetate + NADH + H+ (R00342, EC 1.1.1.37). Catalysed by malate dehydrogenase: BLM14_19195.

## Propanoyl-CoA metabolism, propanoyl-CoA => succinyl-CoA (module M00741, complete in this genome)
(1) Propanoyl-CoA => (S)-Methylmalonyl-CoA. ATP + Propanoyl-CoA + HCO3- <=> ADP + Orthophosphate + (S)-Methylmalonyl-CoA (R01859, EC 6.4.1.3). Catalysed by propionyl-CoA carboxylase alpha subunit: BLM14_07875; propionyl-CoA carboxylase beta subunit: BLM14_10125.
(2) (S)-Methylmalonyl-CoA => (R)-Methylmalonyl-CoA. (R)-Methylmalonyl-CoA <=> (S)-Methylmalonyl-CoA (R02765, EC 5.1.99.1). Catalysed by methylmalonyl-CoA/ethylmalonyl-CoA epimerase: BLM14_10305.
(3) (R)-Methylmalonyl-CoA <=> Succinyl-CoA (R00833, EC 5.4.99.2). Catalysed by methylmalonyl-CoA mutase: BLM14_12705, BLM14_12710.

## Ethylmalonyl pathway (module M00373, partly present)
(1) Acetyl-CoA => Acetoacetyl-CoA. 2 Acetyl-CoA <=> CoA + Acetoacetyl-CoA (R00238, EC 2.3.1.9). Catalysed by acetyl-CoA C-acetyltransferase: BLM14_00785, BLM14_12745, BLM14_15075.
(2) Acetoacetyl-CoA => (R)-3-Hydroxybutanoyl-CoA. (R)-3-Hydroxybutanoyl-CoA + NADP+ <=> Acetoacetyl-CoA + NADPH + H+ (R01977, EC 1.1.1.36). Catalysed by acetoacetyl-CoA reductase: BLM14_00790.
(3) (R)-3-Hydroxybutanoyl-CoA => Crotonoyl-CoA. Reaction R03027. No gene is listed for this step.
(4) Crotonoyl-CoA => (2S)-Ethylmalonyl-CoA. Reaction R09291. No gene is listed for this step.
(5) (2S)-Ethylmalonyl-CoA <=> (2R)-Ethylmalonyl-CoA (R09979, EC 5.1.99.1). Catalysed by methylmalonyl-CoA/ethylmalonyl-CoA epimerase: BLM14_10305.
(6) (2R)-Ethylmalonyl-CoA => (2S)-Methylsuccinyl-CoA. Reaction R09292. No gene is listed for this step.
(7) (2S)-Methylsuccinyl-CoA => 2-Methylfumaryl-CoA. Reaction R09293. No gene is listed for this step.
(8) 2-Methylfumaryl-CoA => L-erythro-3-Methylmalyl-CoA. Reaction R05076. No gene is listed for this step.
(9) L-erythro-3-Methylmalyl-CoA => Propanoyl-CoA + Glyoxylate. Propanoyl-CoA + Glyoxylate <=> L-erythro-3-Methylmalyl-CoA (R00934, EC 4.1.3.24). Catalysed by malyl-CoA/(S)-citramalyl-CoA lyase: BLM14_27150.
(10) Glyoxylate <=> L-Malyl-CoA. Reaction R00473 (BLM14_27150), as in step 5 of module M00012.
(11) L-Malyl-CoA => (S)-Malate. Reaction R10612. No gene is listed for this step.
(12) From the product of step 9: Propanoyl-CoA => (S)-Methylmalonyl-CoA. Reaction R01859 (BLM14_07875, BLM14_10125), as in step 1 of module M00741.
(13) (S)-Methylmalonyl-CoA => (R)-Methylmalonyl-CoA. Reaction R02765 (BLM14_10305), as in step 2 of module M00741.
(14) (R)-Methylmalonyl-CoA => Succinyl-CoA. Reaction R00833 (BLM14_12705, BLM14_12710), as in step 3 of module M00741.

## Further reactions
* D-Ribulose 1,5-bisphosphate => 2-Phosphoglycolate + 3-Phospho-D-glycerate. D-Ribulose 1,5-bisphosphate + Oxygen <=> 3-Phospho-D-glycerate + 2-Phosphoglycolate (R03140, EC 4.1.1.39). Catalysed by ribulose-bisphosphate carboxylase large chain: BLM14_23975; ribulose-bisphosphate carboxylase small chain: BLM14_23970.
* 2-Phosphoglycolate => Glycolate. 2-Phosphoglycolate + H2O <=> Glycolate + Orthophosphate (R01334, EC 3.1.3.18). Catalysed by phosphoglycolate phosphatase: BLM14_06145, BLM14_16925.
* Glycolate + Oxygen <=> Glyoxylate + Hydrogen peroxide (R00475, EC 1.1.3.15). Catalysed by glycolate dehydrogenase FAD-linked subunit: BLM14_14105; glycolate dehydrogenase FAD-binding subunit: BLM14_14100; glycolate dehydrogenase iron-sulfur subunit: BLM14_14095.
* Hydrogen peroxide => Oxygen. 2 Hydrogen peroxide <=> Oxygen + 2 H2O (R00009, EC 1.11.1.6). Catalysed by catalase: BLM14_13600, BLM14_28545.
* Glycine => L-Serine. 5,10-Methylenetetrahydrofolate + Glycine + H2O <=> Tetrahydrofolate + L-Serine (R00945, EC 2.1.2.1). Catalysed by glycine hydroxymethyltransferase: glyA (BLM14_10870).
* Hydroxypyruvate => D-Glycerate. D-Glycerate + NAD+ <=> Hydroxypyruvate + NADH + H+ (R01388, EC 1.1.1.26, 1.1.1.81). Catalysed by glyoxylate reductase: BLM14_15660; glyoxylate/hydroxypyruvate reductase: BLM14_15410, BLM14_20645, BLM14_29335.
* Hydroxypyruvate => D-Glycerate. D-Glycerate + NADP+ <=> Hydroxypyruvate + NADPH + H+ (R01392, EC 1.1.1.79, 1.1.1.81). Catalysed by glyoxylate/hydroxypyruvate reductase: BLM14_15410, BLM14_20645, BLM14_29335.
* Glycine => Ammonia. Glycine + Tetrahydrofolate + NAD+ <=> 5,10-Methylenetetrahydrofolate + Ammonia + CO2 + NADH + H+ (R01221, EC 1.4.1.27). Catalysed by glycine cleavage system P protein (glycine dehydrogenase): BLM14_23375; dihydrolipoyl dehydrogenase: BLM14_07855, BLM14_08420, BLM14_19235; glycine cleavage system T protein (aminomethyltransferase): BLM14_23385, BLM14_27200; glycine cleavage system H protein: BLM14_23380.
* Glyoxylate => 2-Hydroxy-3-oxopropanoate. 2 Glyoxylate <=> 2-Hydroxy-3-oxopropanoate + CO2 (R00013, EC 4.1.1.47). Catalysed by tartronate-semialdehyde synthase: BLM14_23635.
* Formate <=> CO2. Formate + NAD+ <=> H+ + CO2 + NADH (R00519, EC 1.17.1.9). Catalysed by formate dehydrogenase: BLM14_11910; formate dehydrogenase major subunit: BLM14_13750; formate dehydrogenase iron-sulfur subunit: BLM14_13755; formate dehydrogenase subunit delta: BLM14_13740; formate dehydrogenase subunit gamma: BLM14_13760.
* (S)-Malate => L-Malyl-CoA. ATP + (S)-Malate + CoA <=> ADP + Orthophosphate + L-Malyl-CoA (R01256, EC 6.2.1.9). Catalysed by malate-CoA ligase subunit alpha: BLM14_27160; malate-CoA ligase subunit beta: BLM14_27155.
* Glycolate <=> Glyoxylate. Glycolate + NADP+ <=> Glyoxylate + NADPH + H+ (R00465, EC 1.1.1.79). Catalysed by glyoxylate/hydroxypyruvate reductase: BLM14_15410, BLM14_20645, BLM14_29335.
* Glycolate => Glyoxylate. Glycolate + Acceptor <=> Glyoxylate + Reduced acceptor (R00476, EC 1.1.99.14). Catalysed by glycolate dehydrogenase FAD-linked subunit: BLM14_14105; glycolate dehydrogenase FAD-binding subunit: BLM14_14100; glycolate dehydrogenase iron-sulfur subunit: BLM14_14095.
* Glycolate <=> Glyoxylate. Glycolate + NAD+ <=> Glyoxylate + NADH + H+ (R00717, EC 1.1.1.26). Catalysed by glyoxylate reductase: BLM14_15660.
* L-Glutamate => L-Glutamine. ATP + L-Glutamate + Ammonia <=> ADP + Orthophosphate + L-Glutamine (R00253, EC 6.3.1.2). Catalysed by glutamine synthetase: BLM14_03120, BLM14_08650, BLM14_09365, BLM14_14300, BLM14_24665, BLM14_27120.
* Hydroxypyruvate <=> 2-Hydroxy-3-oxopropanoate (R01394, EC 5.3.1.22). Catalysed by hydroxypyruvate isomerase: BLM14_23630.
* D-Glycerate <=> 2-Hydroxy-3-oxopropanoate. D-Glycerate + NAD+ <=> 2-Hydroxy-3-oxopropanoate + NADH + H+ (R01745, EC 1.1.1.60). Catalysed by 2-hydroxy-3-oxopropionate reductase: BLM14_23625.
* D-Glycerate <=> 2-Hydroxy-3-oxopropanoate. D-Glycerate + NADP+ <=> 2-Hydroxy-3-oxopropanoate + NADPH + H+ (R01747, EC 1.1.1.60). Catalysed by 2-hydroxy-3-oxopropionate reductase: BLM14_23625.
* D-Glycerate => 2-Phospho-D-glycerate. D-Glycerate + ATP <=> 2-Phospho-D-glycerate + ADP (R08572, EC 2.7.1.165). Catalysed by glycerate 2-kinase: BLM14_14500.
* Acetate => Acetyl-CoA. ATP + Acetate + CoA <=> AMP + Diphosphate + Acetyl-CoA (R00235, EC 6.2.1.1). Catalysed by acetyl-CoA synthetase: BLM14_00170.
* 4-Hydroxy-2-oxoglutarate <=> Pyruvate + Glyoxylate (R00470, EC 4.1.3.42). Catalysed by 2-dehydro-3-deoxyphosphogluconate aldolase / (4S)-4-hydroxy-2-oxoglutarate aldolase: BLM14_03035.
* N-Formylderivatives => Formate. N-Formyl-L-glutamate + H2O <=> Formate + L-Glutamate (R00525, EC 3.5.1.68). Catalysed by N-formylglutamate deformylase: BLM14_16580.
* N-Formylderivatives => Formate. 10-Formyltetrahydrofolate + H2O <=> Formate + Tetrahydrofolate (R00944, EC 3.5.1.10). Catalysed by formyltetrahydrofolate deformylase: BLM14_01730, BLM14_03300, BLM14_24660, BLM14_26230, BLM14_27220.
* meso-Tartaric acid <=> 2-Hydroxy-3-oxosuccinate. meso-Tartaric acid + NAD+ <=> 2-Hydroxy-3-oxosuccinate + NADH + H+ (R02545, EC 1.1.1.93). Catalysed by tartrate dehydrogenase/decarboxylase / D-malate dehydrogenase: BLM14_17530, BLM14_22250, BLM14_29325.
* (R,R)-Tartaric acid <=> 2-Hydroxy-3-oxosuccinate. (R,R)-Tartaric acid + NAD+ <=> 2-Hydroxy-3-oxosuccinate + NADH + H+ (R06180, EC 1.1.1.93). Catalysed by tartrate dehydrogenase/decarboxylase / D-malate dehydrogenase: BLM14_17530, BLM14_22250, BLM14_29325.

## Modules complete in this genome
* Glyoxylate cycle (M00012)
* Propanoyl-CoA metabolism, propanoyl-CoA => succinyl-CoA (M00741)
* Glycine cleavage system (M00621)
